One subsystem of EMBL GEMs Caminibacter mediatlanticus TB 2, a genome-scale metabolic model of Caminibacter mediatlanticus TB 2: 3 reactions and 2 genes.
The model file names no subsystems; reactions are grouped by the subsystem or pathway that their identifiers have in BiGG, VMH, KEGG or MetaCyc, so a group may be only a fragment of its pathway.

reaction | equation | compartment | EC | gene rule | PMID
L-2,3,4,5-tetrahydrodipicolinate N2-acetyltransferase | Acetyl-CoA + H2O + 2,3,4,5-Tetrahydrodipicolinate -> Coenzyme A + N-Acetyl-L-2-amino-6-oxopimelate | cytosol | 2.3.1.89 | WP_040305362.1 | -
E N-acetyl-L,L-diaminopimelate aminotransferase | L-Glutamate + N-Acetyl-L-2-amino-6-oxopimelate <-> 2-Oxoglutarate + N6-Acetyl-LL-2,6-diaminoheptanedioate | cytosol | 2.6.1.- | WP_007473198.1 | -
N-acetyl-L,L-diaminopimelate deacetylase | H2O + N6-Acetyl-LL-2,6-diaminoheptanedioate <-> LL-2,6-Diaminoheptanedioate + Acetate | cytosol | 3.5.1.47 | - | -

Genes: WP_007473198.1, WP_040305362.1

Subsystem: Lysine biosynthesis